Transport in Raoultibacter timonensis
Subsystem of 1907662.33 (emmamglass/ProbioticsAndWomensHealth), a genome-scale metabolic model of Raoultibacter timonensis. It holds 41 reactions.
The model file names no subsystems; reactions are grouped by the subsystem or pathway that their identifiers have in BiGG, VMH, KEGG or MetaCyc, so a group may be only a fragment of its pathway.

reaction | equation | compartment | EC | gene rule | PMID
Thiamine transport via diffusion (extracellular to periplasm) | Thiamin [extracellular] <=> Thiamin [cytosol] | several | - | - | -
adenosine transport via diffusion (extracellular to periplasm) | Adenosine [extracellular] <=> Adenosine [cytosol] | several | - | - | -
ATP phosphohydrolase (polar-amino-acid-importing) | H2O [extracellular] + L-Tyrosine [extracellular] + ATP [cytosol] => ADP [cytosol] + Phosphate [cytosol] + H+ [cytosol] + L-Tyrosine [cytosol] | several | 3.6.3.21 | - | -
sulfate transport in via proton symport | H+ [extracellular] + Sulfate [extracellular] <=> Sulfate [cytosol] + H+ [cytosol] | several | 2.A.53.-.- | - | -
sulfate transport via sodium symport | 2 Na+ [extracellular] + Sulfate [extracellular] <=> 2 Na+ [cytosol] + Sulfate [cytosol] | several | - | - | -
Biotin ABC transporter | BIOT [extracellular] + H2O [extracellular] + ATP [cytosol] => ADP [cytosol] + Phosphate [cytosol] + H+ [cytosol] + BIOT [cytosol] | several | - | - | -
Nonpolar-Amino-Acid-Transporting Atpase | H2O [extracellular] + ATP [cytosol] + L-Tryptophan [extracellular] => ADP [cytosol] + Phosphate [cytosol] + L-Tryptophan [cytosol] + H+ [cytosol] | several | 3.6.3.22 | - | -
Cotransport of L-leucine and H+ | 2 H+ [extracellular] + 2 L-Leucine [extracellular] <=> 2 H+ [cytosol] + 2 L-Leucine [cytosol] | several | - | - | -
Trithionate Reductase | Trithionate [extracellular] + Ubiquinol-8 [extracellular] <=> Sulfite [cytosol] + H2S2O3 [cytosol] + Ubiquinone-8 [cytosol] | several | - | - | -
Abc-Type Manganese Permease Complex | Mn2+ [extracellular] + H2O [extracellular] + ATP [cytosol] <=> Mn2+ [cytosol] + ADP [cytosol] + Phosphate [cytosol] + H+ [cytosol] | several | 3.6.3.35, 3.A.1.15.-, 7.2.2.c | - | -
Cotransport of L-phenylalanine and H+ | 2 L-Phenylalanine [extracellular] + 2 H+ [extracellular] <=> 2 L-Phenylalanine [cytosol] + 2 H+ [cytosol] | several | - | - | -
Nonpolar-Amino-Acid-Transporting Atpase | L-Valine [extracellular] + H2O [extracellular] + ATP [cytosol] => ADP [cytosol] + Phosphate [cytosol] + H+ [cytosol] + L-Valine [cytosol] | several | 3.6.3.22 | - | -
Trans-Rxnbwi-115362.Ce.Maizeexp.Val_Val | L-Valine [extracellular] <=> L-Valine [cytosol] | several | - | - | -
deoxycytidine transport via diffusion (extracellular to periplasm) | Deoxycytidine [extracellular] <=> Deoxycytidine [cytosol] | several | - | - | -
D-Glucose 6-phosphate transport via proton symport | D-glucose-6-phosphate [extracellular] + H+ [extracellular] <=> H+ [cytosol] + D-glucose-6-phosphate [cytosol] | several | - | - | -
Glucose-6-phosphate transport via phosphate antiport (periplasm) | 2 Phosphate [extracellular] + D-glucose-6-phosphate [extracellular] <=> 2 Phosphate [cytosol] + D-glucose-6-phosphate [cytosol] | several | - | - | -
Riboflavin permease | Riboflavin [extracellular] <=> Riboflavin [cytosol] | several | - | - | -
Chloride/Proton Antiport | 2 Cl- [extracellular] + H+ [extracellular] <=> H+ [cytosol] + 2 Cl- [cytosol] | several | - | - | -
Vitamin B6 Transport (Plasma Membrane) | Pyridoxol [extracellular] <=> Pyridoxol [cytosol] | several | - | - | -
nitrite Reductase (Ubiquinole-8, periplasm) | Nitrite [extracellular] + H+ [extracellular] + 3 Ubiquinol-8 [extracellular] => 2 H2O [cytosol] + NH3 [cytosol] + 3 Ubiquinone-8 [cytosol] | several | - | - | -
Rxnbwi-115367.Ce | Co2+ [extracellular] + H2O [extracellular] + ATP [cytosol] <=> ADP [cytosol] + Phosphate [cytosol] + H+ [cytosol] + Co2+ [cytosol] | several | - | - | -
Mg2+-Importing Atpase | Mg [extracellular] + H2O [extracellular] + ATP [cytosol] => ADP [cytosol] + Phosphate [cytosol] + H+ [cytosol] + Mg [cytosol] | several | 3.6.3.2, 7.2.2.m | - | -
- | L-Glutamate [extracellular] + L-Proline [extracellular] <=> L-Glutamate [cytosol] + L-Proline [cytosol] | several | - | - | -
Pantothenate sodium symporter | PAN [extracellular] + Na+ [extracellular] <=> PAN [cytosol] + Na+ [cytosol] | several | - | - | -
Light_rxn_1 | 2 NADPH [cytosol] + O2 [cytosol] + 14 H+ [cytosol] => 2 H2O [extracellular] + 2 NADP [cytosol] + 12 H+ [extracellular] | several | - | - | -
Cotransport of L-histidine and H+ | 2 H+ [extracellular] + 2 L-Histidine [extracellular] <=> 2 H+ [cytosol] + 2 L-Histidine [cytosol] | several | - | - | -
Folate Transport (Plasma Membrane) | Folate [extracellular] <=> Folate [cytosol] | several | - | - | -
Cotransport of L-methionine and H+ | 2 L-Methionine [extracellular] + 2 H+ [extracellular] <=> 2 L-Methionine [cytosol] + 2 H+ [cytosol] | several | - | - | -
Nicotinamide Transport | Nicotinamide [extracellular] <=> Nicotinamide [cytosol] | several | - | - | -
calcium efflux  via ABC system | H2O [extracellular] + ATP [cytosol] + Ca2+ [extracellular] <=> ADP [cytosol] + Phosphate [cytosol] + Ca2+ [cytosol] + H+ [cytosol] | several | 3.6.3.-, 3.6.3.8, 7.2.2.h | - | -
Trans-Rxnbwi-115637.Ce.Maizeexp.L-Aspartate_L-Aspartate | L-Aspartate [extracellular] + H+ [extracellular] <=> L-Aspartate [cytosol] + H+ [cytosol] | several | - | - | -
D-Glucose Transport Via Pep:Pyr Pts | D-Glucose [extracellular] + Phosphoenolpyruvate [cytosol] => Pyruvate [cytosol] + D-glucose-6-phosphate [cytosol] | several | - | - | -
Trans-Rxnbwi-115637.Ce.Maizeexp.Ile_Ile | H+ [extracellular] + L-Isoleucine [extracellular] <=> H+ [cytosol] + L-Isoleucine [cytosol] | several | - | - | -
L-Lysine Transport Out Via Proton Antiport Reversible | L-Lysine [extracellular] + H+ [extracellular] <=> L-Lysine [cytosol] + H+ [cytosol] | several | - | - | -
Cotransport of L-cysteine and H+ | 2 H+ [extracellular] + 2 L-Cysteine [extracellular] <=> 2 H+ [cytosol] + 2 L-Cysteine [cytosol] | several | - | - | -
Cotransport of L-serine and H+ | 2 L-Serine [extracellular] + 2 H+ [extracellular] <=> 2 L-Serine [cytosol] + 2 H+ [cytosol] | several | - | - | -
Cotransport of L-alanine and H+ | 2 L-Alanine [extracellular] + 2 H+ [extracellular] <=> 2 L-Alanine [cytosol] + 2 H+ [cytosol] | several | - | - | -
L-threonine  via sodium symport (periplasm) | L-Threonine [extracellular] + Na+ [extracellular] <=> L-Threonine [cytosol] + Na+ [cytosol] | several | - | - | -
Trans-Rxnbwi-115362.Ce.Maizeexp.Asn_Asn | L-Asparagine [extracellular] <=> L-Asparagine [cytosol] | several | - | - | -
Cotransport of L-glycine and H+ | 2 Glycine [extracellular] + 2 H+ [extracellular] <=> 2 Glycine [cytosol] + 2 H+ [cytosol] | several | - | - | -
sodium independent glutamine/arginine exchange | L-Arginine [extracellular] + L-Glutamine [extracellular] <=> L-Arginine [cytosol] + L-Glutamine [cytosol] | several | - | - | -